Fatty acid biosynthesis - Natronorubrum bangense
KEGG pathway nbg00061
Organism: Natronorubrum bangense (Prokaryotes > Archaea > Methanobacteriota > Natronorubrum)
Genes are placed on KEGG's reference pathway by orthology. The organism may not use every step.
Class: Metabolism > Lipid metabolism

## Reactions
Acetyl-[acyl-carrier protein] + Malonyl-[acyl-carrier protein] => Acetoacetyl-[acp]. Acetyl-[acyl-carrier protein] + Malonyl-[acyl-carrier protein] <=> Acetoacetyl-[acp] + CO2 + Acyl-carrier protein (R04355, EC 2.3.1.179). Catalysed by 3-oxoacyl-[acyl-carrier-protein] synthase II: DV706_00970, DV706_16300.
Acetoacetyl-[acp] <=> (3R)-3-Hydroxybutanoyl-[acyl-carrier protein]. (3R)-3-Hydroxybutanoyl-[acyl-carrier protein] + NADP+ <=> Acetoacetyl-[acp] + NADPH + H+ (R04533, EC 1.1.1.100). Catalysed by 3-oxoacyl-[acyl-carrier protein] reductase: DV706_01570, DV706_17655, DV706_00985, DV706_11590, DV706_03850, DV706_21500, DV706_16285, DV706_19060, DV706_02020, DV706_15700, DV706_08530, DV706_08760, DV706_09440, DV706_10190.
Butyryl-[acp] + Malonyl-[acyl-carrier protein] => 3-Oxohexanoyl-[acp]. Butyryl-[acp] + Malonyl-[acyl-carrier protein] <=> 3-Oxohexanoyl-[acp] + CO2 + Acyl-carrier protein (R04952, EC 2.3.1.179). Catalysed by 3-oxoacyl-[acyl-carrier-protein] synthase II: DV706_00970, DV706_16300.
3-Oxohexanoyl-[acp] <=> (3R)-3-Hydroxyhexanoyl-[acyl-carrier protein]. (3R)-3-Hydroxyhexanoyl-[acyl-carrier protein] + NADP+ <=> 3-Oxohexanoyl-[acp] + NADPH + H+ (R04953, EC 1.1.1.100). Catalysed by 3-oxoacyl-[acyl-carrier protein] reductase: DV706_01570, DV706_17655, DV706_00985, DV706_11590, DV706_03850, DV706_21500, DV706_16285, DV706_19060, DV706_02020, DV706_15700, DV706_08530, DV706_08760, DV706_09440, DV706_10190.
Hexanoyl-[acp] + Malonyl-[acyl-carrier protein] => 3-Oxooctanoyl-[acp]. Hexanoyl-[acp] + Malonyl-[acyl-carrier protein] <=> 3-Oxooctanoyl-[acp] + CO2 + Acyl-carrier protein (R04957, EC 2.3.1.179). Catalysed by 3-oxoacyl-[acyl-carrier-protein] synthase II: DV706_00970, DV706_16300.
3-Oxooctanoyl-[acp] <=> (3R)-3-Hydroxyoctanoyl-[acyl-carrier protein]. (3R)-3-Hydroxyoctanoyl-[acyl-carrier protein] + NADP+ <=> 3-Oxooctanoyl-[acp] + NADPH + H+ (R04536, EC 1.1.1.100). Catalysed by 3-oxoacyl-[acyl-carrier protein] reductase: DV706_01570, DV706_17655, DV706_00985, DV706_11590, DV706_03850, DV706_21500, DV706_16285, DV706_19060, DV706_02020, DV706_15700, DV706_08530, DV706_08760, DV706_09440, DV706_10190.
Octanoyl-[acp] + Malonyl-[acyl-carrier protein] => 3-Oxodecanoyl-[acp]. Octanoyl-[acp] + Malonyl-[acyl-carrier protein] <=> 3-Oxodecanoyl-[acp] + CO2 + Acyl-carrier protein (R04960, EC 2.3.1.179). Catalysed by 3-oxoacyl-[acyl-carrier-protein] synthase II: DV706_00970, DV706_16300.
3-Oxodecanoyl-[acp] <=> (3R)-3-Hydroxydecanoyl-[acyl-carrier protein]. (3R)-3-Hydroxydecanoyl-[acyl-carrier protein] + NADP+ <=> 3-Oxodecanoyl-[acp] + NADPH (R04534, EC 1.1.1.100). Catalysed by 3-oxoacyl-[acyl-carrier protein] reductase: DV706_01570, DV706_17655, DV706_00985, DV706_11590, DV706_03850, DV706_21500, DV706_16285, DV706_19060, DV706_02020, DV706_15700, DV706_08530, DV706_08760, DV706_09440, DV706_10190.
Decanoyl-[acp] + Malonyl-[acyl-carrier protein] => 3-Oxododecanoyl-[acp]. Decanoyl-[acp] + Malonyl-[acyl-carrier protein] <=> 3-Oxododecanoyl-[acp] + CO2 + Acyl-carrier protein (R04963, EC 2.3.1.179). Catalysed by 3-oxoacyl-[acyl-carrier-protein] synthase II: DV706_00970, DV706_16300.
3-Oxododecanoyl-[acp] <=> (3R)-3-Hydroxydodecanoyl-[acyl-carrier protein]. (3R)-3-Hydroxydodecanoyl-[acyl-carrier protein] + NADP+ <=> 3-Oxododecanoyl-[acp] + NADPH + H+ (R04964, EC 1.1.1.100). Catalysed by 3-oxoacyl-[acyl-carrier protein] reductase: DV706_01570, DV706_17655, DV706_00985, DV706_11590, DV706_03850, DV706_21500, DV706_16285, DV706_19060, DV706_02020, DV706_15700, DV706_08530, DV706_08760, DV706_09440, DV706_10190.
Dodecanoyl-[acyl-carrier protein] + Malonyl-[acyl-carrier protein] => 3-Oxotetradecanoyl-[acp]. Dodecanoyl-[acyl-carrier protein] + Malonyl-[acyl-carrier protein] <=> 3-Oxotetradecanoyl-[acp] + CO2 + Acyl-carrier protein (R04726, EC 2.3.1.179). Catalysed by 3-oxoacyl-[acyl-carrier-protein] synthase II: DV706_00970, DV706_16300.
3-Oxotetradecanoyl-[acp] <=> (3R)-3-Hydroxytetradecanoyl-[acyl-carrier protein]. (3R)-3-Hydroxytetradecanoyl-[acyl-carrier protein] + NADP+ <=> 3-Oxotetradecanoyl-[acp] + NADPH + H+ (R04566, EC 1.1.1.100). Catalysed by 3-oxoacyl-[acyl-carrier protein] reductase: DV706_01570, DV706_17655, DV706_00985, DV706_11590, DV706_03850, DV706_21500, DV706_16285, DV706_19060, DV706_02020, DV706_15700, DV706_08530, DV706_08760, DV706_09440, DV706_10190.
Tetradecanoyl-[acp] + Malonyl-[acyl-carrier protein] => 3-Oxohexadecanoyl-[acp]. Tetradecanoyl-[acp] + Malonyl-[acyl-carrier protein] <=> 3-Oxohexadecanoyl-[acp] + CO2 + Acyl-carrier protein (R04968, EC 2.3.1.179). Catalysed by 3-oxoacyl-[acyl-carrier-protein] synthase II: DV706_00970, DV706_16300.
3-Oxohexadecanoyl-[acp] <=> (3R)-3-Hydroxypalmitoyl-[acyl-carrier protein]. (3R)-3-Hydroxypalmitoyl-[acyl-carrier protein] + NADP+ <=> 3-Oxohexadecanoyl-[acp] + NADPH + H+ (R04543, EC 1.1.1.100). Catalysed by 3-oxoacyl-[acyl-carrier protein] reductase: DV706_01570, DV706_17655, DV706_00985, DV706_11590, DV706_03850, DV706_21500, DV706_16285, DV706_19060, DV706_02020, DV706_15700, DV706_08530, DV706_08760, DV706_09440, DV706_10190.
Acetyl-CoA <=> Malonyl-CoA. ATP + Acetyl-CoA + HCO3- <=> ADP + Orthophosphate + Malonyl-CoA (R00742, EC 6.4.1.2). Catalysed by acetyl-CoA carboxylase biotin carboxyl carrier protein: DV706_20140; acetyl-CoA/propionyl-CoA/long-chain acyl-CoA carboxylase, biotin carboxylase, biotin carboxyl carrier protein: DV706_06905, DV706_20125, DV706_15185.
Malonyl-CoA => Malonyl-[acyl-carrier protein]. Malonyl-CoA + Acyl-carrier protein <=> CoA + Malonyl-[acyl-carrier protein] (R01626, EC 2.3.1.39). Catalysed by [acyl-carrier-protein] S-malonyltransferase: DV706_00980, DV706_16290.
Hexadecanoic acid => Palmitoyl-CoA. ATP + Hexadecanoic acid + CoA <=> AMP + Palmitoyl-CoA + Diphosphate (R01280, EC 6.2.1.3). Catalysed by long-chain-fatty-acid---CoA ligase: DV706_08050, DV706_14730, DV706_15330.
Acyl-[acyl-carrier protein] + Malonyl-[acyl-carrier protein] => 3-Oxoacyl-[acyl-carrier protein]. Acyl-[acyl-carrier protein] + Malonyl-[acyl-carrier protein] <=> 3-Oxoacyl-[acyl-carrier protein] + CO2 + Acyl-carrier protein (R02768, EC 2.3.1.179). Catalysed by 3-oxoacyl-[acyl-carrier-protein] synthase II: DV706_00970, DV706_16300.
3-Oxoacyl-[acyl-carrier protein] <=> (3R)-3-Hydroxyacyl-[acyl-carrier protein]. (3R)-3-Hydroxyacyl-[acyl-carrier protein] + NADP+ <=> 3-Oxoacyl-[acyl-carrier protein] + NADPH + H+ (R02767, EC 1.1.1.100). Catalysed by 3-oxoacyl-[acyl-carrier protein] reductase: DV706_01570, DV706_17655, DV706_00985, DV706_11590, DV706_03850, DV706_21500, DV706_16285, DV706_19060, DV706_02020, DV706_15700, DV706_08530, DV706_08760, DV706_09440, DV706_10190.
Hexadecanoyl-[acp] + Malonyl-[acyl-carrier protein] => 3-Oxostearoyl-[acp]. Hexadecanoyl-[acp] + Malonyl-[acyl-carrier protein] <=> 3-Oxostearoyl-[acp] + Acyl-carrier protein + CO2 (R07762, EC 2.3.1.179). Catalysed by 3-oxoacyl-[acyl-carrier-protein] synthase II: DV706_00970, DV706_16300.
3-Oxostearoyl-[acp] <=> (3R)-3-Hydroxyoctadecanoyl-[acyl-carrier protein]. 3-Oxostearoyl-[acp] + NADPH + H+ <=> (3R)-3-Hydroxyoctadecanoyl-[acyl-carrier protein] + NADP+ (R07763, EC 1.1.1.100). Catalysed by 3-oxoacyl-[acyl-carrier protein] reductase: DV706_01570, DV706_17655, DV706_00985, DV706_11590, DV706_03850, DV706_21500, DV706_16285, DV706_19060, DV706_02020, DV706_15700, DV706_08530, DV706_08760, DV706_09440, DV706_10190.
Long-chain fatty acid => Long-chain acyl-CoA. ATP + Long-chain fatty acid + CoA <=> AMP + Diphosphate + Long-chain acyl-CoA (R00390, EC 6.2.1.3). Catalysed by long-chain-fatty-acid---CoA ligase: DV706_08050, DV706_14730, DV706_15330.

## Other genes on the map
DV706_00965: acyl carrier protein [K02078]
DV706_16305: acyl carrier protein [K02078]

## Modules complete in this genome
beta-Oxidation, acyl-CoA synthesis (M00086)
